Glycogen biosynthesis in Thioflexithrix psekupsensis

Class: Glycan biosynthesis. Proteins placed by automatic annotation (unreviewed entries).

Member: glucose-1-phosphate adenylyltransferase (EC 2.7.7.27). Genes: glgC (TPSD3_13260, A0A251X3L6), glgC (TPSD3_12365, A0A251X5S3), glgC (TPSD3_09400, A0A251XA00)
  alpha-D-glucose 1-phosphate + ATP + H(+) = ADP-alpha-D-glucose + diphosphate [RHEA:12120]
Member: starch synthase (EC 2.4.1.21). Genes: glgA (TPSD3_09880, A0A251X9H0)
  [(1->4)-alpha-D-glucosyl](n) + ADP-alpha-D-glucose = [(1->4)-alpha-D-glucosyl](n+1) + ADP + H(+) [RHEA:18189]
Other members. Genes: glgB (TPSD3_09940, A0A251X9X7)
